# Ndufaf5
Organism: Rattus norvegicus (translated from human by orthology)
Evidence: text mining, prediction, high-throughput screens or automatic expansion of pathway diagrams; not curated as such by hand
Identifier: B2GV71
Protein name: Arginine-hydroxylase NDUFAF5, mitochondrial

Text-mined or predicted regulation:
- Transcription factors without a cited paper, each regulates transcription of Ndufaf5: A0A8I5ZMQ8, E2f4, Ets1, Hnf4a, Tp53 [PAZAR, DoRothEA confidence D]; Jun, Myc, Usf2 [ENCODE-proximal]